Protein lipoylation via endogenous pathway in Verrucosispora sioxanthis

Class: Protein modification. Proteins placed by automatic annotation (unreviewed entries).

Sub-pathway: protein N(6)-(lipoyl)lysine from octanoyl-[acyl-carrier-protein]
Step 1 of 2: lipoyl(octanoyl) transferase (EC 2.3.1.181). Genes: lipB (ENC19_23670, A0A6M1LAU4)
  octanoyl-[ACP] + L-lysyl-[protein] = N(6)-octanoyl-L-lysyl-[protein] + holo-[ACP] + H(+) [RHEA:17665]
Step 2 of 2: lipoyl synthase (EC 2.8.1.8). Genes: lipA (ENC19_23680, A0A6M1LB07)
  [[Fe-S] cluster scaffold protein carrying a second [4Fe-4S](2+) cluster] + N(6)-octanoyl-L-lysyl-[protein] + 2 oxidized [2Fe-2S]-[ferredoxin] + 2 S-adenosyl-L-methionine + 4 H(+) = [[Fe-S] cluster scaffold protein] + N(6)-[(R)-dihydrolipoyl]-L-lysyl-[protein] + 4 Fe(3+) + 2 hydrogen sulfide + 2 5'-deoxyadenosine + 2 L-methionine + 2 reduced [2Fe-2S]-[ferredoxin] [RHEA:16585]
